Lipoprotein biosynthesis (N-acyl transfer) in Roseimaritima multifibrata

Class: Protein modification. Proteins placed by automatic annotation (unreviewed entries).

Member: apolipoprotein N-acyltransferase (EC 2.3.1.269). Genes: lnt (FF011L_09770, A0A517MBI0)
  N-terminal S-1,2-diacyl-sn-glyceryl-L-cysteinyl-[lipoprotein] + a glycerophospholipid = N-acyl-S-1,2-diacyl-sn-glyceryl-L-cysteinyl-[lipoprotein] + a 2-acyl-sn-glycero-3-phospholipid + H(+) [RHEA:48228]
